AGORA2 Enterococcus sp 7L76: Glycerophospholipid metabolism
Organism: Enterococcus sp 7L76
141 reactions and 24 genes.

1. 14-methyl-hexa-decanoyl-ACP[acyl-carrier-protein] transferase, EC 2.3.1.180
   14-methyl-hexa-decanoyl-ACP + CoA <=> acyl carrier protein + fa12coa,Anteiso-C17:0 CoA Anteisoheptadecanoyl-CoA  (cytosol)
   Genes: 657310.3.peg.1137

2. 2-methylbutanoyl-CoA[acyl-carrier-protein] transferase, EC 2.3.1.180
   2-methylbutanoyl-CoA(4-) + acyl carrier protein <=> 2-methylbutanoyl-ACP,2-methylbutyryl-ACP + CoA  (cytosol)
   Genes: 657310.3.peg.1137

3. 12-methyl-tetra-decanoyl-ACP[acyl-carrier-protein] transferase, EC 2.3.1.180
   12-methyl-tetra-decanoyl-ACP + CoA <=> acyl carrier protein + fa4coa,Anteiso-C15:0 CoA Anteisopentadecanoyl-CoA  (cytosol)
   Genes: 657310.3.peg.1137

4. 2-methylpropionyl-CoA[acyl-carrier-protein] transferase, EC 2.3.1.180
   acyl carrier protein + isobutyryl-CoA(4-) <=> 2-methylpropionyl-ACP,isobutyryl-ACP + CoA  (cytosol)
   Genes: 657310.3.peg.1137

5. 14-methyl-pentadecanoyl-ACP[acyl-carrier-protein] transferase, EC 2.3.1.180
   14-methyl-pentadecanoyl-ACP + CoA <=> acyl carrier protein + fa6coa,Iso-C16:0 CoA Isohexadecanoyl-CoA  (cytosol)
   Genes: 657310.3.peg.1137

6. 15-methyl-hexa-decanoyl-ACP[acyl-carrier-protein] transferase, EC 2.3.1.180
   15-methyl-hexa-decanoyl-ACP + CoA <=> acyl carrier protein + fa11coa, Iso-C17:0 CoA Isoheptadecanoyl-CoA  (cytosol)
   Genes: 657310.3.peg.1137

7. 13-methyl-tetra-decanoyl-ACP[acyl-carrier-protein] transferase, EC 2.3.1.180
   13-methyl-tetra-decanoyl-ACP + CoA <=> acyl carrier protein + fa3coa,Iso-C15:0 CoA Isopentadecanoyl-CoA  (cytosol)
   Genes: 657310.3.peg.1137

8. 12-methyl-tridecanoyl-ACP[acyl-carrier-protein] transferase, EC 2.3.1.180
   12-methyl-tridecanoyl-ACP + CoA <=> acyl carrier protein + fa1coa,Iso-C14:0 CoA Isotetradecanoyl-CoA  (cytosol)
   Genes: 657310.3.peg.1137

9. 3-methylbutanoyl-CoA[acyl-carrier-protein] transferase, EC 2.3.1.180
   acyl carrier protein + Isovaleryl-CoA <=> 3-methylbutanoyl-ACP,isovaleryl-ACP + CoA  (cytosol)
   Genes: 657310.3.peg.1137

10. hexadecanoyl-ACP[acyl-carrier-protein] transferase, EC 2.3.1.180
   CoA + Palmitoyl-ACP (n-C16:0ACP) <=> acyl carrier protein + Palmitoyl-CoA (n-C16:0CoA)  (cytosol)
   Genes: 657310.3.peg.1137

11. stearyl-ACP[acyl-carrier-protein] transferase, EC 2.3.1.180
   CoA + Octadecanoyl-ACP (n-C18:0ACP) <=> acyl carrier protein + Stearoyl-CoA (n-C18:0CoA)  (cytosol)
   Genes: 657310.3.peg.1137

12. tetradecanoyl-ACP[acyl-carrier-protein] transferase, EC 2.3.1.180
   CoA + Myristoyl-ACP (n-C14:0ACP) <=> acyl carrier protein + Tetradecanoyl-CoA (n-C14:0CoA)  (cytosol)
   Genes: 657310.3.peg.1137

13. myristoyl-1-acylglycerol-3-phosphate O-acyltransferase, EC 2.3.1.51
   1-tetradecanoyl-sn-glycerol 3-phosphate + Tetradecanoyl-CoA (n-C14:0CoA) => CoA + 1,2-ditetradecanoyl-sn-glycerol 3-phosphate  (cytosol)
   Genes: 657310.3.peg.999

14. CDP-diacylglycerol synthetase (n-C14:0), EC 2.7.7.41
   CTP + H+ + 1,2-ditetradecanoyl-sn-glycerol 3-phosphate => CDP-1,2-ditetradecanoylglycerol + Diphosphate  (cytosol)
   Genes: 657310.3.peg.749

15. Phosphatidylglycerol synthase (n-C14:0), EC 2.7.8.5
   CDP-1,2-ditetradecanoylglycerol + Glycerol 3-phosphate => CMP + H+ + Phosphatidylglycerophosphate (ditetradecanoyl, n-C14:0)  (cytosol)
   Genes: 657310.3.peg.2127

16. stearoyl-1-acylglycerol-3-phosphate O-acyltransferase, EC 2.3.1.51
   1-octadecanoyl-sn-glycerol 3-phosphate + Stearoyl-CoA (n-C18:0CoA) => CoA + 1,2-dioctadecanoyl-sn-glycerol 3-phosphate  (cytosol)
   Genes: 657310.3.peg.999

17. CDP-diacylglycerol synthetase (n-C18:0), EC 2.7.7.41
   CTP + H+ + 1,2-dioctadecanoyl-sn-glycerol 3-phosphate => CDP-1,2-dioctadecanoylglycerol + Diphosphate  (cytosol)
   Genes: 657310.3.peg.749

18. Phosphatidylglycerol synthase (n-C18:0), EC 2.7.8.5
   CDP-1,2-dioctadecanoylglycerol + Glycerol 3-phosphate => CMP + H+ + Phosphatidylglycerophosphate (dioctadecanoyl, n-C18:0)  (cytosol)
   Genes: 657310.3.peg.2127

19. palmitoyl-1-acylglycerol-3-phosphate O-acyltransferase, EC 2.3.1.51
   1-hexadecanoyl-sn-glycerol 3-phosphate + Palmitoyl-CoA (n-C16:0CoA) => CoA + 1,2-dihexadecanoyl-sn-glycerol 3-phosphate  (cytosol)
   Genes: 657310.3.peg.999

20. CDP-diacylglycerol synthetase (n-C16:0), EC 2.7.7.41
   CTP + H+ + 1,2-dihexadecanoyl-sn-glycerol 3-phosphate => CDP-1,2-dihexadecanoylglycerol + Diphosphate  (cytosol)
   Genes: 657310.3.peg.749

21. Phosphatidylglycerol synthase (n-C16:0), EC 2.7.8.5
   CDP-1,2-dihexadecanoylglycerol + Glycerol 3-phosphate => CMP + H+ + Phosphatidylglycerophosphate (dihexadecanoyl, n-C16:0)  (cytosol)
   Genes: 657310.3.peg.2127

22. isotetradecanoyl-1-acylglycerol-3-phosphate O-acyltransferase, EC 2.3.1.51
   1-isotetradecanoyl-sn-glycerol 3-phosphate (12-methyl-tridecanoyl, iso-C14) + fa1coa,Iso-C14:0 CoA Isotetradecanoyl-CoA => CoA + H+ + 1,2-diisotetradecanoyl-sn-glycerol 3-phosphate (12-methyl-tridecanoyl, iso-C14)  (cytosol)
   Genes: 657310.3.peg.999

23. isotetradecanoyl-phosphatidate cytidylyltransferase, EC 2.7.7.41
   CTP + H+ + 1,2-diisotetradecanoyl-sn-glycerol 3-phosphate (12-methyl-tridecanoyl, iso-C14) => CDP-1,2-diisotetradecanoylglycerol (12-methyl-tridecanoyl, iso-C14) + Diphosphate  (cytosol)
   Genes: 657310.3.peg.749

24. isotetradecanoyl-CDPdiacylglycerolsn-glycerol-3-phosphate 3-phosphatidyltransferase, EC 2.7.8.5
   CDP-1,2-diisotetradecanoylglycerol (12-methyl-tridecanoyl, iso-C14) + Glycerol 3-phosphate => CMP + H+ + Phosphatidylglycerophosphate (12-methyltridecanoyl, iso-C14)  (cytosol)
   Genes: 657310.3.peg.2127

25. isotetradecanoyl-glycerol-3-phosphate O-acyltransferase, EC 2.3.1.15
   Glycerol 3-phosphate + H+ + fa1coa,Iso-C14:0 CoA Isotetradecanoyl-CoA => 1-isotetradecanoyl-sn-glycerol 3-phosphate (12-methyl-tridecanoyl, iso-C14) + CoA  (cytosol)
   Genes: 657310.3.peg.2091

26. isopentadecanoyl-1-acylglycerol-3-phosphate O-acyltransferase, EC 2.3.1.51
   1-isopentadecanoyl-sn-glycerol 3-phosphate (13-methyl-tetradecanoyl, iso-C15) + fa3coa,Iso-C15:0 CoA Isopentadecanoyl-CoA => CoA + H+ + 1,2-diisopentadecanoyl-sn-glycerol 3-phosphate (13-methyl-tetradecanoyl, iso-C15)  (cytosol)
   Genes: 657310.3.peg.999

27. isopentadecanoyl-phosphatidate cytidylyltransferase, EC 2.7.7.41
   CTP + H+ + 1,2-diisopentadecanoyl-sn-glycerol 3-phosphate (13-methyl-tetradecanoyl, iso-C15) => CDP-1,2-diisopentadecanoylglycerol (13-methyl-tetradecanoyl, iso-C15) + Diphosphate  (cytosol)
   Genes: 657310.3.peg.749

28. isopentadecanoyl-CDPdiacylglycerolsn-glycerol-3-phosphate 3-phosphatidyltransferase, EC 2.7.8.5
   CDP-1,2-diisopentadecanoylglycerol (13-methyl-tetradecanoyl, iso-C15) + Glycerol 3-phosphate => CMP + H+ + Phosphatidylglycerophosphate (13-methyltetradecanoyl, iso-C15)  (cytosol)
   Genes: 657310.3.peg.2127

29. isopentadecanoyl-glycerol-3-phosphate O-acyltransferase, EC 2.3.1.15
   Glycerol 3-phosphate + H+ + fa3coa,Iso-C15:0 CoA Isopentadecanoyl-CoA => 1-isopentadecanoyl-sn-glycerol 3-phosphate (13-methyl-tetradecanoyl, iso-C15) + CoA  (cytosol)
   Genes: 657310.3.peg.2091

30. isoheptadecanoyl-1-acylglycerol-3-phosphate O-acyltransferase, EC 2.3.1.51
   1-isoheptadecanoyl-sn-glycerol 3-phosphate (15-methyl-hexadecanoyl, iso-C17) + fa11coa, Iso-C17:0 CoA Isoheptadecanoyl-CoA => CoA + 1,2-diisoheptadecanoyl-sn-glycerol 3-phosphate (15-methyl-hexadecanoyl, iso-C17)  (cytosol)
   Genes: 657310.3.peg.999

31. isoheptadecanoyl-phosphatidate cytidylyltransferase, EC 2.7.7.41
   CTP + H+ + 1,2-diisoheptadecanoyl-sn-glycerol 3-phosphate (15-methyl-hexadecanoyl, iso-C17) => CDP-1,2-diisoheptadecanoylglycerol (15-methyl-hexadecanoyl, iso-C17) + Diphosphate  (cytosol)
   Genes: 657310.3.peg.749

32. isoheptadecanoyl-CDPdiacylglycerolsn-glycerol-3-phosphate 3-phosphatidyltransferase, EC 2.7.8.5
   CDP-1,2-diisoheptadecanoylglycerol (15-methyl-hexadecanoyl, iso-C17) + Glycerol 3-phosphate => CMP + H+ + Phosphatidylglycerophosphate (15-methyl-hexadecanoyl, iso-C17)  (cytosol)
   Genes: 657310.3.peg.2127

33. isoheptadecanoyl-glycerol-3-phosphate O-acyltransferase, EC 2.3.1.15
   Glycerol 3-phosphate + fa11coa, Iso-C17:0 CoA Isoheptadecanoyl-CoA => 1-isoheptadecanoyl-sn-glycerol 3-phosphate (15-methyl-hexadecanoyl, iso-C17) + CoA  (cytosol)
   Genes: 657310.3.peg.2091

34. isohexadecanoyl-1-acylglycerol-3-phosphate O-acyltransferase, EC 2.3.1.51
   1-isohexadecanoyl-sn-glycerol 3-phosphate (14-methyl-pentadecanoyl, iso-C16) + fa6coa,Iso-C16:0 CoA Isohexadecanoyl-CoA => CoA + H+ + 1,2-diisohexadecanoyl-sn-glycerol 3-phosphate (14-methyl-pentadecanoyl, iso-C16)  (cytosol)
   Genes: 657310.3.peg.999

35. isohexadecanoyl-phosphatidate cytidylyltransferase, EC 2.7.7.41
   CTP + H+ + 1,2-diisohexadecanoyl-sn-glycerol 3-phosphate (14-methyl-pentadecanoyl, iso-C16) => CDP-1,2-diisohexadecanoylglycerol (14-methyl-pentadecanoyl, iso-C16) + Diphosphate  (cytosol)
   Genes: 657310.3.peg.749

36. isohexadecanoyl-CDPdiacylglycerolsn-glycerol-3-phosphate 3-phosphatidyltransferase, EC 2.7.8.5
   CDP-1,2-diisohexadecanoylglycerol (14-methyl-pentadecanoyl, iso-C16) + Glycerol 3-phosphate => CMP + H+ + Phosphatidylglycerophosphate (14-methylpentadecanoyl, iso-C16)  (cytosol)
   Genes: 657310.3.peg.2127

37. isohexadecanoyl-glycerol-3-phosphate O-acyltransferase, EC 2.3.1.15
   Glycerol 3-phosphate + H+ + fa6coa,Iso-C16:0 CoA Isohexadecanoyl-CoA => 1-isohexadecanoyl-sn-glycerol 3-phosphate (14-methyl-pentadecanoyl, iso-C16) + CoA  (cytosol)
   Genes: 657310.3.peg.2091

38. anteisopentadecanoyl-1-acylglycerol-3-phosphate O-acyltransferase, EC 2.3.1.51
   1-anteisopentadecanoyl-sn-glycerol 3-phosphate (12-methyl-tetradecanoyl, anteiso-C15) + fa4coa,Anteiso-C15:0 CoA Anteisopentadecanoyl-CoA => CoA + H+ + 1,2-dianteisopentadecanoyl-sn-glycerol 3-phosphate (12-methyl-tetradecanoyl, anteiso-C15)  (cytosol)
   Genes: 657310.3.peg.999

39. anteisopentadecanoyl-phosphatidate cytidylyltransferase, EC 2.7.7.41
   CTP + H+ + 1,2-dianteisopentadecanoyl-sn-glycerol 3-phosphate (12-methyl-tetradecanoyl, anteiso-C15) => CDP-1,2-dianteisopentadecanoylglycerol (12-methyl-tetradecanoyl, anteiso-C15) + Diphosphate  (cytosol)
   Genes: 657310.3.peg.749

40. anteisopentadecanoyl-CDPdiacylglycerolsn-glycerol-3-phosphate 3-phosphatidyltransferase, EC 2.7.8.5
   CDP-1,2-dianteisopentadecanoylglycerol (12-methyl-tetradecanoyl, anteiso-C15) + Glycerol 3-phosphate => CMP + H+ + Phosphatidylglycerophosphate (12-methyl-tetradecanoyl, anteiso-C15)  (cytosol)
   Genes: 657310.3.peg.2127

41. anteisopentadecanoyl-glycerol-3-phosphate O-acyltransferase, EC 2.3.1.15
   fa4coa,Anteiso-C15:0 CoA Anteisopentadecanoyl-CoA + Glycerol 3-phosphate + H+ => 1-anteisopentadecanoyl-sn-glycerol 3-phosphate (12-methyl-tetradecanoyl, anteiso-C15) + CoA  (cytosol)
   Genes: 657310.3.peg.2091

42. anteisoheptadecanoyl-1-acylglycerol-3-phosphate O-acyltransferase, EC 2.3.1.51
   1-anteisoheptadecanoyl-sn-glycerol 3-phosphate (14-methyl-hexadecanoyl, anteiso-C17) + fa12coa,Anteiso-C17:0 CoA Anteisoheptadecanoyl-CoA => CoA + 1,2-dianteisoheptadecanoyl-sn-glycerol 3-phosphate (14-methyl-hexadecanoyl, anteiso-C17)  (cytosol)
   Genes: 657310.3.peg.999

43. anteisoheptadecanoyl-phosphatidate cytidylyltransferase, EC 2.7.7.41
   CTP + H+ + 1,2-dianteisoheptadecanoyl-sn-glycerol 3-phosphate (14-methyl-hexadecanoyl, anteiso-C17) => CDP-1,2-dianteisoheptadecanoylglycerol (14-methyl-hexadecanoyl, anteiso-C17) + Diphosphate  (cytosol)
   Genes: 657310.3.peg.749

44. anteisoheptadecanoyl-CDPdiacylglycerolsn-glycerol-3-phosphate 3-phosphatidyltransferase, EC 2.7.8.5
   CDP-1,2-dianteisoheptadecanoylglycerol (14-methyl-hexadecanoyl, anteiso-C17) + Glycerol 3-phosphate => CMP + H+ + Phosphatidylglycerophosphate (14-methyl-hexadecanoyl, anteiso-C17)  (cytosol)
   Genes: 657310.3.peg.2127

45. anteisoheptadecanoyl-glycerol-3-phosphate O-acyltransferase, EC 2.3.1.15
   fa12coa,Anteiso-C17:0 CoA Anteisoheptadecanoyl-CoA + Glycerol 3-phosphate => 1-anteisoheptadecanoyl-sn-glycerol 3-phosphate (14-methyl-hexadecanoyl, anteiso-C17) + CoA  (cytosol)
   Genes: 657310.3.peg.2091

46. myristoyl-cardiolipin synthase, EC 2.7.8.-
   2 Phosphatidylglycerol (ditetradecanoyl, n-C14:0) <=> cardiolipin (tetratetradecanoyl, n-C14:0) + Glycerol  (cytosol)
   Genes: 657310.3.peg.1723 or 657310.3.peg.29

47. palmitoyl-cardiolipin synthase, EC 2.7.8.-
   2 Phosphatidylglycerol (dihexadecanoyl, n-C16:0) <=> cardiolipin (tetrahexadecanoyl, n-C16:0) + Glycerol  (cytosol)
   Genes: 657310.3.peg.1723 or 657310.3.peg.29

48. stearoyl-cardiolipin synthase, EC 2.7.8.-
   2 Phosphatidylglycerol (dioctadecanoyl, n-C18:0) <=> cardiolipin (tetraoctadecanoyl, n-C18:0) + Glycerol  (cytosol)
   Genes: 657310.3.peg.1723 or 657310.3.peg.29

49. anteisopentadecanoyl-cardiolipin synthase, EC 2.7.8.-
   2 Phosphatidylglycerol (12-methyl-tetradecanoyl, anteiso-C15) <=> cardiolipin (12-methyl-tetradecanoyl, anteiso-C15) + Glycerol  (cytosol)
   Genes: 657310.3.peg.1723 or 657310.3.peg.29

50. anteisoheptadecanoyl-cardiolipin synthase, EC 2.7.8.-
   2 Phosphatidylglycerol (14-methyl-hexadecanoyl, anteiso-C17) <=> cardiolipin (14-methyl-hexadecanoyl, anteiso-C17) + Glycerol  (cytosol)
   Genes: 657310.3.peg.1723 or 657310.3.peg.29

51. isotetradecanoyl-cardiolipin synthase, EC 2.7.8.-
   2 Phosphatidylglycerol (12-methyltridecanoyl, iso-C14) <=> cardiolipin (12-methyl-tridecanoyl, iso-C14) + Glycerol  (cytosol)
   Genes: 657310.3.peg.1723 or 657310.3.peg.29

52. isopentadecanoyl-cardiolipin synthase, EC 2.7.8.-
   2 Phosphatidylglycerol (13-methyltetradecanoyl, iso-C15) <=> cardiolipin (13-methyl-tetradecanoyl, iso-C15) + Glycerol  (cytosol)
   Genes: 657310.3.peg.1723 or 657310.3.peg.29

53. isohexadecanoyl-cardiolipin synthase, EC 2.7.8.-
   2 Phosphatidylglycerol (14-methylpentadecanoyl, iso-C16) <=> cardiolipin (14-methyl-pentadecanoyl, iso-C16) + Glycerol  (cytosol)
   Genes: 657310.3.peg.1723 or 657310.3.peg.29

54. isoheptadecanoyl-cardiolipin synthase, EC 2.7.8.-
   2 Phosphatidylglycerol (15-methyl-hexadecanoyl, iso-C17) <=> cardiolipin (15-methyl-hexadecanoyl, iso-C17) + Glycerol  (cytosol)
   Genes: 657310.3.peg.1723 or 657310.3.peg.29

55. Glycerol dehydrogenase, EC 1.1.1.6
   Glycerol + NAD+ => glycerone + H+ + NADH  (cytosol)
   Genes: 657310.3.peg.1398 or 657310.3.peg.2121 or (657310.3.peg.2638 and 657310.3.peg.2639)

56. Glycerol Kinase, EC 2.7.1.30
   ATP + Glycerol => ADP + Glycerol 3-phosphate + H+  (cytosol)
   Genes: 657310.3.peg.288

57. glycerol-3-phosphate acyltransferase (C12:0), EC 2.3.1.15
   Dodecanoyl-ACP (n-C12:0ACP) + Glycerol 3-phosphate => 1-acyl-sn-glycerol 3-phosphate(2-) + acyl carrier protein  (cytosol)
   Genes: 657310.3.peg.2091

58. 1-tetradecanoyl-sn-glycerol 3-phosphate O-acyltransferase (n-C12:0), EC 2.3.1.51
   1-acyl-sn-glycerol 3-phosphate(2-) + Dodecanoyl-ACP (n-C12:0ACP) => acyl carrier protein + 1,2-didodecanoyl-sn-glycerol 3-phosphate  (cytosol)
   Genes: 657310.3.peg.999

59. CDP-diacylglycerol synthetase (n-C12:0), EC 2.7.7.41
   CTP + H+ + 1,2-didodecanoyl-sn-glycerol 3-phosphate => CDP-1,2-didodecanoylglycerol + Diphosphate  (cytosol)
   Genes: 657310.3.peg.749

60. Phosphatidylglycerol synthase (n-C12:0), EC 2.7.8.5
   CDP-1,2-didodecanoylglycerol + Glycerol 3-phosphate => CMP + H+ + Phosphatidylglycerophosphate (didodecanoyl, n-C12:0)  (cytosol)
   Genes: 657310.3.peg.2127

61. Lysophospholipase L1 (2-acylglycerophosphotidate, n-C12:0), EC 3.1.1.5
   1-acyl-sn-glycerol 3-phosphate(2-) + H2O => laurate + Glycerol 3-phosphate + H+  (cytosol)
   Genes: 657310.3.peg.1732 or 657310.3.peg.9

62. glycerol-3-phosphate acyltransferase (C14:0), EC 2.3.1.15
   Glycerol 3-phosphate + Myristoyl-ACP (n-C14:0ACP) => 1-tetradecanoyl-sn-glycerol 3-phosphate + acyl carrier protein  (cytosol)
   Genes: 657310.3.peg.2091

63. 1-tetradecanoyl-sn-glycerol 3-phosphate O-acyltransferase (n-C14:0), EC 2.3.1.51
   1-tetradecanoyl-sn-glycerol 3-phosphate + Myristoyl-ACP (n-C14:0ACP) => acyl carrier protein + 1,2-ditetradecanoyl-sn-glycerol 3-phosphate  (cytosol)
   Genes: 657310.3.peg.999

64. Lysophospholipase L1 (2-acylglycerophosphotidate, n-C14:0), EC 3.1.1.5
   1-tetradecanoyl-sn-glycerol 3-phosphate + H2O => Glycerol 3-phosphate + H+ + tetradecanoate (n-C14:0)  (cytosol)
   Genes: 657310.3.peg.1732 or 657310.3.peg.9

65. glycerol-3-phosphate acyltransferase (C14:1), EC 2.3.1.15
   Glycerol 3-phosphate + cis-tetradec-7-enoyl-[acyl-carrier protein] (n-C14:1) => 1-tetradec-7-enoyl-sn-glycerol 3-phosphate + acyl carrier protein  (cytosol)
   Genes: 657310.3.peg.2091

66. 1-tetradec-7-enoyl-sn-glycerol 3-phosphate O-acyltransferase (n-C14:1), EC 2.3.1.51
   1-tetradec-7-enoyl-sn-glycerol 3-phosphate + cis-tetradec-7-enoyl-[acyl-carrier protein] (n-C14:1) => acyl carrier protein + 1,2-ditetradec-7-enoyl-sn-glycerol 3-phosphate  (cytosol)
   Genes: 657310.3.peg.999

67. CDP-diacylglycerol synthetase (n-C14:1), EC 2.7.7.41
   CTP + H+ + 1,2-ditetradec-7-enoyl-sn-glycerol 3-phosphate => CDP-1,2-ditetradec-7-enoylglycerol + Diphosphate  (cytosol)
   Genes: 657310.3.peg.749

68. Phosphatidylglycerol synthase (n-C14:1), EC 2.7.8.5
   CDP-1,2-ditetradec-7-enoylglycerol + Glycerol 3-phosphate => CMP + H+ + Phosphatidylglycerophosphate (ditetradec-7-enoyl, n-C14:1)  (cytosol)
   Genes: 657310.3.peg.2127

69. Lysophospholipase L1 (2-acylglycerophosphotidate, n-C14:1), EC 3.1.1.5
   1-tetradec-7-enoyl-sn-glycerol 3-phosphate + H2O => Glycerol 3-phosphate + H+ + tetradecenoate (n-C14:1)  (cytosol)
   Genes: 657310.3.peg.1732 or 657310.3.peg.9

70. glycerol-3-phosphate acyltransferase (C16:0), EC 2.3.1.15
   Glycerol 3-phosphate + Palmitoyl-ACP (n-C16:0ACP) => 1-hexadecanoyl-sn-glycerol 3-phosphate + acyl carrier protein  (cytosol)
   Genes: 657310.3.peg.2091

71. 1-hexadecanoyl-sn-glycerol 3-phosphate O-acyltransferase (n-C16:0), EC 2.3.1.51
   1-hexadecanoyl-sn-glycerol 3-phosphate + Palmitoyl-ACP (n-C16:0ACP) => acyl carrier protein + 1,2-dihexadecanoyl-sn-glycerol 3-phosphate  (cytosol)
   Genes: 657310.3.peg.999

72. Lysophospholipase L1 (2-acylglycerophosphotidate, n-C16:0), EC 3.1.1.5
   1-hexadecanoyl-sn-glycerol 3-phosphate + H2O => Glycerol 3-phosphate + H+ + Hexadecanoate (n-C16:0)  (cytosol)
   Genes: 657310.3.peg.1732 or 657310.3.peg.9

73. glycerol-3-phosphate acyltransferase (C16:1), EC 2.3.1.15
   Glycerol 3-phosphate + cis-hexadec-9-enoyl-[acyl-carrier protein] (n-C16:1) => 1-hexadec-9-enoyl-sn-glycerol 3-phosphate + acyl carrier protein  (cytosol)
   Genes: 657310.3.peg.2091

74. 1-hexadec-7-enoyl-sn-glycerol 3-phosphate O-acyltransferase (n-C16:1), EC 2.3.1.51
   1-hexadec-9-enoyl-sn-glycerol 3-phosphate + cis-hexadec-9-enoyl-[acyl-carrier protein] (n-C16:1) => acyl carrier protein + 1,2-dihexadec-9-enoyl-sn-glycerol 3-phosphate  (cytosol)
   Genes: 657310.3.peg.999

75. CDP-diacylglycerol synthetase (n-C16:1), EC 2.7.7.41
   CTP + H+ + 1,2-dihexadec-9-enoyl-sn-glycerol 3-phosphate => CDP-1,2-dihexadec-9-enoylglycerol + Diphosphate  (cytosol)
   Genes: 657310.3.peg.749

76. Phosphatidylglycerol synthase (n-C16:1), EC 2.7.8.5
   CDP-1,2-dihexadec-9-enoylglycerol + Glycerol 3-phosphate => CMP + H+ + Phosphatidylglycerophosphate (dihexadec-9-enoyl, n-C16:1)  (cytosol)
   Genes: 657310.3.peg.2127

77. Lysophospholipase L1 (2-acylglycerophosphotidate, n-C16:1), EC 3.1.1.5
   1-hexadec-9-enoyl-sn-glycerol 3-phosphate + H2O => Glycerol 3-phosphate + H+ + Hexadecenoate (n-C16:1)  (cytosol)
   Genes: 657310.3.peg.1732 or 657310.3.peg.9

78. glycerol-3-phosphate acyltransferase (C18:0), EC 2.3.1.15
   Glycerol 3-phosphate + Octadecanoyl-ACP (n-C18:0ACP) => 1-octadecanoyl-sn-glycerol 3-phosphate + acyl carrier protein  (cytosol)
   Genes: 657310.3.peg.2091

79. 1-octadecanoyl-sn-glycerol 3-phosphate O-acyltransferase (n-C18:0), EC 2.3.1.51
   1-octadecanoyl-sn-glycerol 3-phosphate + Octadecanoyl-ACP (n-C18:0ACP) => acyl carrier protein + 1,2-dioctadecanoyl-sn-glycerol 3-phosphate  (cytosol)
   Genes: 657310.3.peg.999

80. Lysophospholipase L1 (2-acylglycerophosphotidate, n-C18:0), EC 3.1.1.5
   1-octadecanoyl-sn-glycerol 3-phosphate + H2O => Glycerol 3-phosphate + H+ + octadecanoate (n-C18:0)  (cytosol)
   Genes: 657310.3.peg.1732 or 657310.3.peg.9

81. glycerol-3-phosphate acyltransferase (C18:1), EC 2.3.1.15
   Glycerol 3-phosphate + cis-octadec-11-enoyl-[acyl-carrier protein] (n-C18:1) => 1-octadec-11-enoyl-sn-glycerol 3-phosphate + acyl carrier protein  (cytosol)
   Genes: 657310.3.peg.2091

82. 1-octadec-7-enoyl-sn-glycerol 3-phosphate O-acyltransferase (n-C18:1), EC 2.3.1.51
   1-octadec-11-enoyl-sn-glycerol 3-phosphate + cis-octadec-11-enoyl-[acyl-carrier protein] (n-C18:1) => acyl carrier protein + 1,2-dioctadec-11-enoyl-sn-glycerol 3-phosphate  (cytosol)
   Genes: 657310.3.peg.999

83. CDP-diacylglycerol synthetase (n-C18:1), EC 2.7.7.41
   CTP + H+ + 1,2-dioctadec-11-enoyl-sn-glycerol 3-phosphate => CDP-1,2-dioctadec-11-enoylglycerol + Diphosphate  (cytosol)
   Genes: 657310.3.peg.749

84. Phosphatidylglycerol synthase (n-C18:1), EC 2.7.8.5
   CDP-1,2-dioctadec-11-enoylglycerol + Glycerol 3-phosphate => CMP + H+ + Phosphatidylglycerophosphate (dioctadec-11-enoyl, n-C18:1)  (cytosol)
   Genes: 657310.3.peg.2127

85. Lysophospholipase L1 (2-acylglycerophosphotidate, n-C18:1), EC 3.1.1.5
   1-octadec-11-enoyl-sn-glycerol 3-phosphate + H2O => Glycerol 3-phosphate + H+ + octadecenoate (n-C18:1)  (cytosol)
   Genes: 657310.3.peg.1732 or 657310.3.peg.9

86. glycerol-3-phosphate cytidylyltransferase, EC 2.7.7.39
   CTP + Glycerol 3-phosphate + H+ => CDPglycerol + Diphosphate  (cytosol)
   Genes: 657310.3.peg.2406 or 657310.3.peg.480

87. Glycerol-3-Phosphate Dehydrogenase (NAD), EC 1.1.1.94
   Glycerol 3-phosphate + NAD+ <=> Dihydroxyacetone phosphate + H+ + NADH  (cytosol)
   Genes: 657310.3.peg.172

88. Alkaline Phosphatase, EC 3.1.3.1
   Dihydroxyacetone phosphate + H2O => glycerone + phosphate  (cytosol)
   Genes: 657310.3.peg.1957

89. glycerol-3-phosphate dehydrogenase (NADP), EC 1.1.1.94
   Glycerol 3-phosphate + NADP+ => Dihydroxyacetone phosphate + H+ + NADPH  (cytosol)
   Genes: 657310.3.peg.172

90. glycerol 3 phosphate oxidase, EC 1.1.3.21
   Glycerol 3-phosphate + O2 => Dihydroxyacetone phosphate + Hydrogen peroxide  (cytosol)
   Genes: 657310.3.peg.287

91. diacylglycerol kinase (n-C12:0), EC 2.7.1.107
   1,2-Diacyl-sn-glycerol (didodecanoyl, n-C12:0) + ATP => ADP + H+ + 1,2-didodecanoyl-sn-glycerol 3-phosphate  (cytosol)
   Genes: 657310.3.peg.667

92. diacylglycerol kinase (n-C14:0), EC 2.7.1.107
   1,2-Diacyl-sn-glycerol (ditetradecanoyl, n-C14:0) + ATP => ADP + H+ + 1,2-ditetradecanoyl-sn-glycerol 3-phosphate  (cytosol)
   Genes: 657310.3.peg.667

93. diacylglycerol kinase (n-C14:1), EC 2.7.1.107
   1,2-Diacyl-sn-glycerol (ditetradec-7-enoyl, n-C14:1) + ATP => ADP + H+ + 1,2-ditetradec-7-enoyl-sn-glycerol 3-phosphate  (cytosol)
   Genes: 657310.3.peg.667

94. diacylglycerol kinase (n-C16:0), EC 2.7.1.107
   1,2-Diacyl-sn-glycerol (dihexadecanoyl, n-C16:0) + ATP => ADP + H+ + 1,2-dihexadecanoyl-sn-glycerol 3-phosphate  (cytosol)
   Genes: 657310.3.peg.667

95. diacylglycerol kinase (n-C16:1), EC 2.7.1.107
   1,2-Diacyl-sn-glycerol (dihexadec-9-enoyl, n-C16:1) + ATP => ADP + H+ + 1,2-dihexadec-9-enoyl-sn-glycerol 3-phosphate  (cytosol)
   Genes: 657310.3.peg.667

96. diacylglycerol kinase (n-C18:0), EC 2.7.1.107
   1,2-Diacyl-sn-glycerol (dioctadecanoyl, n-C18:0) + ATP => ADP + H+ + 1,2-dioctadecanoyl-sn-glycerol 3-phosphate  (cytosol)
   Genes: 657310.3.peg.667

97. diacylglycerol kinase (n-C18:1), EC 2.7.1.107
   1,2-Diacyl-sn-glycerol (dioctadec-11-enoyl, n-C18:1) + ATP => ADP + H+ + 1,2-dioctadec-11-enoyl-sn-glycerol 3-phosphate  (cytosol)
   Genes: 657310.3.peg.667

98. Glycerophosphodiester Phosphodiesterase (Glycerophosphocholine), EC 3.1.4.2, 3.1.4.46
   sn-Glycero-3-phosphocholine + H2O => Choline + Glycerol 3-phosphate + H+  (cytosol)
   Genes: (657310.3.peg.1542 and 657310.3.peg.1543) or 657310.3.peg.269 or 657310.3.peg.473

99. anteisoheptadecanoyl-Diacylglycerol kinase, EC 2.7.1.107
   1,2-Dianteisoheptadecanoyl-sn-glycerol + ATP => ADP + H+ + 1,2-dianteisoheptadecanoyl-sn-glycerol 3-phosphate (14-methyl-hexadecanoyl, anteiso-C17)  (cytosol)
   Genes: 657310.3.peg.667

100. anteisopentadecanoyl-Diacylglycerol kinase, EC 2.7.1.107
   1,2-Dianteisopentadecanoyl-sn-glycerol + ATP => ADP + H+ + 1,2-dianteisopentadecanoyl-sn-glycerol 3-phosphate (12-methyl-tetradecanoyl, anteiso-C15)  (cytosol)
   Genes: 657310.3.peg.667

101. isoheptadecanoyl-Diacylglycerol kinase, EC 2.7.1.107
   1,2-Diisoheptadecanoyl-sn-glycerol + ATP => ADP + H+ + 1,2-diisoheptadecanoyl-sn-glycerol 3-phosphate (15-methyl-hexadecanoyl, iso-C17)  (cytosol)
   Genes: 657310.3.peg.667

102. isohexadecanoyl-Diacylglycerol kinase, EC 2.7.1.107
   1,2-Diisohexadecanoyl-sn-glycerol + ATP => ADP + H+ + 1,2-diisohexadecanoyl-sn-glycerol 3-phosphate (14-methyl-pentadecanoyl, iso-C16)  (cytosol)
   Genes: 657310.3.peg.667

103. isopentadecanoyl-Diacylglycerol kinase, EC 2.7.1.107
   1,2-Diisopentadecanoyl-sn-glycerol + ATP => ADP + H+ + 1,2-diisopentadecanoyl-sn-glycerol 3-phosphate (13-methyl-tetradecanoyl, iso-C15)  (cytosol)
   Genes: 657310.3.peg.667

104. isotetradecanoyl-Diacylglycerol kinase, EC 2.7.1.107
   1,2-Diisotetradecanoyl-sn-glycerol + ATP => ADP + H+ + 1,2-diisotetradecanoyl-sn-glycerol 3-phosphate (12-methyl-tridecanoyl, iso-C14)  (cytosol)
   Genes: 657310.3.peg.667

105. Lysophospholipase L1 (2-acylglycerophosphoethanolamine, n-C12:0), EC 3.1.1.5
   1-Acyl-sn-glycero-3-phosphoethanolamine (n-C12:0) + H2O => laurate + sn-Glycero-3-phosphoethanolamine + H+  (cytosol)
   Genes: 657310.3.peg.1732 or 657310.3.peg.9

106. Glycerophosphodiester phosphodiesterase (Glycerophosphoethanolamine), EC 3.1.4.46
   sn-Glycero-3-phosphoethanolamine + H2O => Ethanolamine + Glycerol 3-phosphate + H+  (cytosol)
   Genes: (657310.3.peg.1542 and 657310.3.peg.1543) or 657310.3.peg.269 or 657310.3.peg.473

107. Lysophospholipase L1 (2-acylglycerophosphoethanolamine, n-C14:0), EC 3.1.1.5
   1-Acyl-sn-glycero-3-phosphoethanolamine (n-C14:0) + H2O => sn-Glycero-3-phosphoethanolamine + H+ + tetradecanoate (n-C14:0)  (cytosol)
   Genes: 657310.3.peg.1732 or 657310.3.peg.9

108. Lysophospholipase L1 (2-acylglycerophosphoethanolamine, n-C14:1), EC 3.1.1.5
   1-Acyl-sn-glycero-3-phosphoethanolamine (n-C14:1) + H2O => sn-Glycero-3-phosphoethanolamine + H+ + tetradecenoate (n-C14:1)  (cytosol)
   Genes: 657310.3.peg.1732 or 657310.3.peg.9

109. Lysophospholipase L1 (2-acylglycerophosphoethanolamine, n-C16:0), EC 3.1.1.5
   1-Acyl-sn-glycero-3-phosphoethanolamine (n-C16:0) + H2O => sn-Glycero-3-phosphoethanolamine + H+ + Hexadecanoate (n-C16:0)  (cytosol)
   Genes: 657310.3.peg.1732 or 657310.3.peg.9

110. Lysophospholipase L1 (2-acylglycerophosphoethanolamine, n-C16:1), EC 3.1.1.5
   1-Acyl-sn-glycero-3-phosphoethanolamine (n-C16:1) + H2O => sn-Glycero-3-phosphoethanolamine + H+ + Hexadecenoate (n-C16:1)  (cytosol)
   Genes: 657310.3.peg.1732 or 657310.3.peg.9

111. Lysophospholipase L1 (2-acylglycerophosphoethanolamine, n-C18:0), EC 3.1.1.5
   1-Acyl-sn-glycero-3-phosphoethanolamine (n-C18:0) + H2O => sn-Glycero-3-phosphoethanolamine + H+ + octadecanoate (n-C18:0)  (cytosol)
   Genes: 657310.3.peg.1732 or 657310.3.peg.9

112. Lysophospholipase L1 (2-acylglycerophosphoethanolamine, n-C18:1), EC 3.1.1.5
   1-Acyl-sn-glycero-3-phosphoethanolamine (n-C18:1) + H2O => sn-Glycero-3-phosphoethanolamine + H+ + octadecenoate (n-C18:1)  (cytosol)
   Genes: 657310.3.peg.1732 or 657310.3.peg.9

113. Lysophospholipase L1 (2-acylglycerophosphoglycerol, n-C12:0), EC 3.1.1.5
   1-Acyl-sn-glycero-3-phosphoglycerol (n-C12:0) + H2O => laurate + Glycerophosphoglycerol + H+  (cytosol)
   Genes: 657310.3.peg.1732 or 657310.3.peg.9

114. Glycerophosphodiester phosphodiesterase (Glycerophosphoglycerol), EC 3.1.4.46
   Glycerophosphoglycerol + H2O => Glycerol 3-phosphate + Glycerol + H+  (cytosol)
   Genes: (657310.3.peg.1542 and 657310.3.peg.1543) or 657310.3.peg.269 or 657310.3.peg.473

115. Lysophospholipase L1 (2-acylglycerophosphoglycerol, n-C14:0), EC 3.1.1.5
   1-Acyl-sn-glycero-3-phosphoglycerol (n-C14:0) + H2O => Glycerophosphoglycerol + H+ + tetradecanoate (n-C14:0)  (cytosol)
   Genes: 657310.3.peg.1732 or 657310.3.peg.9

116. Lysophospholipase L1 (2-acylglycerophosphoglycerol, n-C14:1), EC 3.1.1.5
   1-Acyl-sn-glycero-3-phosphoglycerol (n-C14:1) + H2O => Glycerophosphoglycerol + H+ + tetradecenoate (n-C14:1)  (cytosol)
   Genes: 657310.3.peg.1732 or 657310.3.peg.9

117. Lysophospholipase L1 (2-acylglycerophosphoglycerol, n-C16:0), EC 3.1.1.5
   1-Acyl-sn-glycero-3-phosphoglycerol (n-C16:0) + H2O => Glycerophosphoglycerol + H+ + Hexadecanoate (n-C16:0)  (cytosol)
   Genes: 657310.3.peg.1732 or 657310.3.peg.9

118. Lysophospholipase L1 (2-acylglycerophosphoglycerol, n-C16:1), EC 3.1.1.5
   1-Acyl-sn-glycero-3-phosphoglycerol (n-C16:1) + H2O => Glycerophosphoglycerol + H+ + Hexadecenoate (n-C16:1)  (cytosol)
   Genes: 657310.3.peg.1732 or 657310.3.peg.9

119. Lysophospholipase L1 (2-acylglycerophosphoglycerol, n-C18:0), EC 3.1.1.5
   1-Acyl-sn-glycero-3-phosphoglycerol (n-C18:0) + H2O => Glycerophosphoglycerol + H+ + octadecanoate (n-C18:0)  (cytosol)
   Genes: 657310.3.peg.1732 or 657310.3.peg.9

120. Lysophospholipase L1 (2-acylglycerophosphoglycerol, n-C18:1), EC 3.1.1.5
   1-Acyl-sn-glycero-3-phosphoglycerol (n-C18:1) + H2O => Glycerophosphoglycerol + H+ + octadecenoate (n-C18:1)  (cytosol)
   Genes: 657310.3.peg.1732 or 657310.3.peg.9

121. Lysophospholipase L2 (2-acylglycerophosphotidate, n-C12:0), EC 3.1.1.5
   2-dodecanoyl-sn-glycerol 3-phosphate + H2O => laurate + Glycerol 3-phosphate + 2 H+  (cytosol)
   Genes: 657310.3.peg.1732 or 657310.3.peg.9

122. Lysophospholipase L2 (2-acylglycerophosphotidate, n-C14:0), EC 3.1.1.5
   2-tetradecanoyl-sn-glycerol 3-phosphate + H2O => Glycerol 3-phosphate + 2 H+ + tetradecanoate (n-C14:0)  (cytosol)
   Genes: 657310.3.peg.1732 or 657310.3.peg.9

123. Lysophospholipase L2 (2-acylglycerophosphotidate, n-C14:1), EC 3.1.1.5
   2-tetradec-7-enoyl-sn-glycerol 3-phosphate + H2O => Glycerol 3-phosphate + 2 H+ + tetradecenoate (n-C14:1)  (cytosol)
   Genes: 657310.3.peg.1732 or 657310.3.peg.9

124. Lysophospholipase L2 (2-acylglycerophosphotidate, n-C16:0), EC 3.1.1.5
   2-hexadecanoyl-sn-glycerol 3-phosphate + H2O => Glycerol 3-phosphate + 2 H+ + Hexadecanoate (n-C16:0)  (cytosol)
   Genes: 657310.3.peg.1732 or 657310.3.peg.9

125. Lysophospholipase L2 (2-acylglycerophosphotidate, n-C16:1), EC 3.1.1.5
   2-hexadec-9-enoyl-sn-glycerol 3-phosphate + H2O => Glycerol 3-phosphate + 2 H+ + Hexadecenoate (n-C16:1)  (cytosol)
   Genes: 657310.3.peg.1732 or 657310.3.peg.9

126. Lysophospholipase L2 (2-acylglycerophosphotidate, n-C18:0), EC 3.1.1.5
   2-octadecanoyl-sn-glycerol 3-phosphate + H2O => Glycerol 3-phosphate + 2 H+ + octadecanoate (n-C18:0)  (cytosol)
   Genes: 657310.3.peg.1732 or 657310.3.peg.9

127. Lysophospholipase L2 (2-acylglycerophosphotidate, n-C18:1), EC 3.1.1.5
   2-octadec-11-enoyl-sn-glycerol 3-phosphate + H2O => Glycerol 3-phosphate + 2 H+ + octadecenoate (n-C18:1)  (cytosol)
   Genes: 657310.3.peg.1732 or 657310.3.peg.9

128. Lysophospholipase L2 (2-acylglycerophosphoethanolamine, n-C12:0), EC 3.1.1.5
   2-Acyl-sn-glycero-3-phosphoethanolamine (n-C12:0) + H2O => laurate + sn-Glycero-3-phosphoethanolamine + H+  (cytosol)
   Genes: 657310.3.peg.1732 or 657310.3.peg.9

129. Lysophospholipase L2 (2-acylglycerophosphoethanolamine, n-C14:0), EC 3.1.1.5
   2-Acyl-sn-glycero-3-phosphoethanolamine (n-C14:0) + H2O => sn-Glycero-3-phosphoethanolamine + H+ + tetradecanoate (n-C14:0)  (cytosol)
   Genes: 657310.3.peg.1732 or 657310.3.peg.9

130. Lysophospholipase L2 (2-acylglycerophosphoethanolamine, n-C14:1), EC 3.1.1.5
   2-Acyl-sn-glycero-3-phosphoethanolamine (n-C14:1) + H2O => sn-Glycero-3-phosphoethanolamine + H+ + tetradecenoate (n-C14:1)  (cytosol)
   Genes: 657310.3.peg.1732 or 657310.3.peg.9

131. Lysophospholipase L2 (2-acylglycerophosphoethanolamine, n-C16:0), EC 3.1.1.5
   2-Acyl-sn-glycero-3-phosphoethanolamine (n-C16:0) + H2O => sn-Glycero-3-phosphoethanolamine + H+ + Hexadecanoate (n-C16:0)  (cytosol)
   Genes: 657310.3.peg.1732 or 657310.3.peg.9

132. Lysophospholipase L2 (2-acylglycerophosphoethanolamine, n-C16:1), EC 3.1.1.5
   2-Acyl-sn-glycero-3-phosphoethanolamine (n-C16:1) + H2O => sn-Glycero-3-phosphoethanolamine + H+ + Hexadecenoate (n-C16:1)  (cytosol)
   Genes: 657310.3.peg.1732 or 657310.3.peg.9

133. Lysophospholipase L2 (2-acylglycerophosphoethanolamine, n-C18:0), EC 3.1.1.5
   2-Acyl-sn-glycero-3-phosphoethanolamine (n-C18:0) + H2O => sn-Glycero-3-phosphoethanolamine + H+ + octadecanoate (n-C18:0)  (cytosol)
   Genes: 657310.3.peg.1732 or 657310.3.peg.9

134. Lysophospholipase L2 (2-acylglycerophosphoethanolamine, n-C18:1), EC 3.1.1.5
   2-Acyl-sn-glycero-3-phosphoethanolamine (n-C18:1) + H2O => sn-Glycero-3-phosphoethanolamine + H+ + octadecenoate (n-C18:1)  (cytosol)
   Genes: 657310.3.peg.1732 or 657310.3.peg.9

135. Lysophospholipase L2 (2-acylglycerophosphoglycerol, n-C12:0), EC 3.1.1.5
   2-Acyl-sn-glycero-3-phosphoglycerol (n-C12:0) + H2O => laurate + Glycerophosphoglycerol + H+  (cytosol)
   Genes: 657310.3.peg.1732 or 657310.3.peg.9

136. Lysophospholipase L2 (2-acylglycerophosphoglycerol, n-C14:0), EC 3.1.1.5
   2-Acyl-sn-glycero-3-phosphoglycerol (n-C14:0) + H2O => Glycerophosphoglycerol + H+ + tetradecanoate (n-C14:0)  (cytosol)
   Genes: 657310.3.peg.1732 or 657310.3.peg.9

137. Lysophospholipase L2 (2-acylglycerophosphoglycerol, n-C14:1), EC 3.1.1.5
   2-Acyl-sn-glycero-3-phosphoglycerol (n-C14:1) + H2O => Glycerophosphoglycerol + H+ + tetradecenoate (n-C14:1)  (cytosol)
   Genes: 657310.3.peg.1732 or 657310.3.peg.9

138. Lysophospholipase L2 (2-acylglycerophosphoglycerol, n-C16:0), EC 3.1.1.5
   2-Acyl-sn-glycero-3-phosphoglycerol (n-C16:0) + H2O => Glycerophosphoglycerol + H+ + Hexadecanoate (n-C16:0)  (cytosol)
   Genes: 657310.3.peg.1732 or 657310.3.peg.9

139. Lysophospholipase L2 (2-acylglycerophosphoglycerol, n-C16:1), EC 3.1.1.5
   2-Acyl-sn-glycero-3-phosphoglycerol (n-C16:1) + H2O => Glycerophosphoglycerol + H+ + Hexadecenoate (n-C16:1)  (cytosol)
   Genes: 657310.3.peg.1732 or 657310.3.peg.9

140. Lysophospholipase L2 (2-acylglycerophosphoglycerol, n-C18:0), EC 3.1.1.5
   2-Acyl-sn-glycero-3-phosphoglycerol (n-C18:0) + H2O => Glycerophosphoglycerol + H+ + octadecanoate (n-C18:0)  (cytosol)
   Genes: 657310.3.peg.1732 or 657310.3.peg.9

141. Lysophospholipase L2 (2-acylglycerophosphoglycerol, n-C18:1), EC 3.1.1.5
   2-Acyl-sn-glycero-3-phosphoglycerol (n-C18:1) + H2O => Glycerophosphoglycerol + H+ + octadecenoate (n-C18:1)  (cytosol)
   Genes: 657310.3.peg.1732 or 657310.3.peg.9